Glycerolipid metabolism in Melopsittacus undulatus

Class: Lipid metabolism. Proteins placed by automatic annotation (unreviewed entries).

Member: diacylglycerol kinase (ATP) (EC 2.7.1.107). Genes: LOC101881736 (A0A8C6IV55), LOC101871661 (A0A8C6NFP2)
  a 1,2-diacyl-sn-glycerol + ATP = a 1,2-diacyl-sn-glycero-3-phosphate + ADP + H(+) [RHEA:10272]
  1,2-di-(9Z-octadecenoyl)-sn-glycerol + ATP = 1,2-di-(9Z-octadecenoyl)-sn-glycero-3-phosphate + ADP + H(+) [RHEA:40327]
Member: diacylglycerol kinase (ATP) (EC 2.7.1.107); ceramide kinase (EC 2.7.1.138); acylglycerol kinase (EC 2.7.1.94). Genes: LOC101872687 (A0A8C6JQJ6)
  a 1,2-diacyl-sn-glycerol + ATP = a 1,2-diacyl-sn-glycero-3-phosphate + ADP + H(+) [RHEA:10272]
  1,2-di-(9Z-octadecenoyl)-sn-glycerol + ATP = 1,2-di-(9Z-octadecenoyl)-sn-glycero-3-phosphate + ADP + H(+) [RHEA:40327]
  a 2-acylglycerol + ATP = a 2-acyl-sn-glycerol 3-phosphate + ADP + H(+) [RHEA:39847]
  1-hexadecanoyl-sn-glycerol + ATP = 1-hexadecanoyl-sn-glycero-3-phosphate + ADP + H(+) [RHEA:43308]
  N-(hexanoyl)sphing-4-enine + ATP = N-hexanoylsphing-4-enine 1-phosphate + ADP + H(+) [RHEA:43312]
  2-(5Z,8Z,11Z,14Z-eicosatetraenoyl)-glycerol + ATP = 2-(5Z,8Z,11Z,14Z-eicosatetraenoyl)-sn-glycero-3-phosphate + ADP + H(+) [RHEA:43316]
  1-(9Z-octadecenoyl)-sn-glycerol + ATP = 1-(9Z-octadecenoyl)-sn-glycero-3-phosphate + ADP + H(+) [RHEA:41079]
  an N-acylsphing-4-enine + ATP = an N-acylsphing-4-enine 1-phosphate + ADP + H(+) [RHEA:17929]
  a 1-acyl-sn-glycerol + ATP = a 1-acyl-sn-glycero-3-phosphate + ADP + H(+) [RHEA:33747]
  1-(5Z,8Z,11Z,14Z-eicosatetraenoyl)-sn-glycerol + ATP = 1-(5Z,8Z,11Z,14Z-eicosatetraenoyl)-sn-glycero-3-phosphate + ADP + H(+) [RHEA:43328]
  a monoacylglycerol + ATP = a monoacyl-sn-glycero-3-phosphate + ADP + H(+) [RHEA:19293]
Member: diacylglycerol kinase (ATP) (EC 2.7.1.107). Genes: LOC101876965 (A0A8C6N6Q2)
  a 1,2-diacyl-sn-glycerol + ATP = a 1,2-diacyl-sn-glycero-3-phosphate + ADP + H(+) [RHEA:10272]
  1,2-di-(9Z-octadecenoyl)-sn-glycerol + ATP = 1,2-di-(9Z-octadecenoyl)-sn-glycero-3-phosphate + ADP + H(+) [RHEA:40327]
  1-octadecanoyl-2-(5Z,8Z,11Z,14Z-eicosatetraenoyl)-sn-glycerol + ATP = 1-octadecanoyl-2-(5Z,8Z,11Z,14Z-eicosatetraenoyl)-sn-glycero-3-phosphate + ADP + H(+) [RHEA:40323]
  1,2-didecanoyl-sn-glycerol + ATP = 1,2-didecanoyl-sn-glycero-3-phosphate + ADP + H(+) [RHEA:43428]
Member: diacylglycerol kinase (ATP) (EC 2.7.1.107). Genes: LOC101873714 (A0A8C6JPW5), LOC101881300 (A0A8C6K082)
  1,2-di-(9Z-octadecenoyl)-sn-glycerol + ATP = 1,2-di-(9Z-octadecenoyl)-sn-glycero-3-phosphate + ADP + H(+) [RHEA:40327]
  a 1,2-diacyl-sn-glycerol + ATP = a 1,2-diacyl-sn-glycero-3-phosphate + ADP + H(+) [RHEA:10272]
Member: diacylglycerol kinase (ATP) (EC 2.7.1.107); ceramide kinase (EC 2.7.1.138); acylglycerol kinase (EC 2.7.1.94). Genes: LOC101872687 (A0A8C6JM85)
  1,2-di-(9Z-octadecenoyl)-sn-glycerol + ATP = 1,2-di-(9Z-octadecenoyl)-sn-glycero-3-phosphate + ADP + H(+) [RHEA:40327]
  a 1,2-diacyl-sn-glycerol + ATP = a 1,2-diacyl-sn-glycero-3-phosphate + ADP + H(+) [RHEA:10272]
  an N-acylsphing-4-enine + ATP = an N-acylsphing-4-enine 1-phosphate + ADP + H(+) [RHEA:17929]
  1-(9Z-octadecenoyl)-sn-glycerol + ATP = 1-(9Z-octadecenoyl)-sn-glycero-3-phosphate + ADP + H(+) [RHEA:41079]
  a 2-acylglycerol + ATP = a 2-acyl-sn-glycerol 3-phosphate + ADP + H(+) [RHEA:39847]
  1-hexadecanoyl-sn-glycerol + ATP = 1-hexadecanoyl-sn-glycero-3-phosphate + ADP + H(+) [RHEA:43308]
  N-(hexanoyl)sphing-4-enine + ATP = N-hexanoylsphing-4-enine 1-phosphate + ADP + H(+) [RHEA:43312]
  2-(5Z,8Z,11Z,14Z-eicosatetraenoyl)-glycerol + ATP = 2-(5Z,8Z,11Z,14Z-eicosatetraenoyl)-sn-glycero-3-phosphate + ADP + H(+) [RHEA:43316]
  a monoacylglycerol + ATP = a monoacyl-sn-glycero-3-phosphate + ADP + H(+) [RHEA:19293]
  a 1-acyl-sn-glycerol + ATP = a 1-acyl-sn-glycero-3-phosphate + ADP + H(+) [RHEA:33747]
  1-(5Z,8Z,11Z,14Z-eicosatetraenoyl)-sn-glycerol + ATP = 1-(5Z,8Z,11Z,14Z-eicosatetraenoyl)-sn-glycero-3-phosphate + ADP + H(+) [RHEA:43328]
Member: diacylglycerol kinase (ATP) (EC 2.7.1.107). Genes: LOC101871800 (A0A8C6JLJ8)
  1,2-di-(9Z-octadecenoyl)-sn-glycerol + ATP = 1,2-di-(9Z-octadecenoyl)-sn-glycero-3-phosphate + ADP + H(+) [RHEA:40327]
  a 1,2-diacyl-sn-glycerol + ATP = a 1,2-diacyl-sn-glycero-3-phosphate + ADP + H(+) [RHEA:10272]
  1-octadecanoyl-2-(5Z,8Z,11Z,14Z-eicosatetraenoyl)-sn-glycerol + ATP = 1-octadecanoyl-2-(5Z,8Z,11Z,14Z-eicosatetraenoyl)-sn-glycero-3-phosphate + ADP + H(+) [RHEA:40323]
Member: diacylglycerol kinase (ATP) (EC 2.7.1.107). Genes: LOC101876965 (A0A8C6IR22), LOC101881487 (A0A8C6JEV9)
  1,2-di-(9Z-octadecenoyl)-sn-glycerol + ATP = 1,2-di-(9Z-octadecenoyl)-sn-glycero-3-phosphate + ADP + H(+) [RHEA:40327]
  a 1,2-diacyl-sn-glycerol + ATP = a 1,2-diacyl-sn-glycero-3-phosphate + ADP + H(+) [RHEA:10272]
  1-octadecanoyl-2-(5Z,8Z,11Z,14Z-eicosatetraenoyl)-sn-glycerol + ATP = 1-octadecanoyl-2-(5Z,8Z,11Z,14Z-eicosatetraenoyl)-sn-glycero-3-phosphate + ADP + H(+) [RHEA:40323]
  1,2-didecanoyl-sn-glycerol + ATP = 1,2-didecanoyl-sn-glycero-3-phosphate + ADP + H(+) [RHEA:43428]
Member: diacylglycerol kinase (ATP) (EC 2.7.1.107); alkylglycerol kinase (EC 2.7.1.93). Genes: LOC101875402 (A0A8C6JWY7)
  1,2-di-(9Z-octadecenoyl)-sn-glycerol + ATP = 1,2-di-(9Z-octadecenoyl)-sn-glycero-3-phosphate + ADP + H(+) [RHEA:40327]
  a 1,2-diacyl-sn-glycerol + ATP = a 1,2-diacyl-sn-glycero-3-phosphate + ADP + H(+) [RHEA:10272]
  1-octadecanoyl-2-(5Z,8Z,11Z,14Z-eicosatetraenoyl)-sn-glycerol + ATP = 1-octadecanoyl-2-(5Z,8Z,11Z,14Z-eicosatetraenoyl)-sn-glycero-3-phosphate + ADP + H(+) [RHEA:40323]
  1,2-didecanoyl-sn-glycerol + ATP = 1,2-didecanoyl-sn-glycero-3-phosphate + ADP + H(+) [RHEA:43428]
  a 1-O-alkyl-sn-glycerol + ATP = a 1-O-alkyl-sn-glycero-3-phosphate + ADP + H(+) [RHEA:16937]
  1-O-hexadecyl-2-acetyl-sn-glycerol + ATP = 1-O-hexadecyl-2-acetyl-sn-glycero-3-phosphate + ADP + H(+) [RHEA:41676]
  1-O-hexadecyl-sn-glycerol + ATP = 1-O-hexadecyl-sn-glycero-3-phosphate + ADP + H(+) [RHEA:41672]
  1-O-alkyl-2-acyl-sn-glycerol + ATP = 1-O-alkyl-2-acyl-sn-glycero-3-phosphate + ADP + H(+) [RHEA:44072]
  1-O-hexadecyl-2-(9Z-octadecenoyl)-sn-glycerol + ATP = 1-O-hexadecyl-2-(9Z-octadecenoyl)-sn-glycero-3-phosphate + ADP + H(+) [RHEA:40407]
  1-O-hexadecyl-2-(5Z,8Z,11Z,14Z-eicosatetraenoyl)-sn-glycerol + ATP = 1-O-hexadecyl-2-(5Z,8Z,11Z,14Z-eicosatetraenoyl)-sn-glycero-3-phosphate + ADP + H(+) [RHEA:40403]
  1-hexadecanoyl-2-(9Z-octadecenoyl)-sn-glycerol + ATP = 1-hexadecanoyl-2-(9Z-octadecenoyl)-sn-glycero-3-phosphate + ADP + H(+) [RHEA:43416]
  1-hexadecanoyl-2-(5Z,8Z,11Z,14Z-eicosatetraenoyl)-sn-glycerol + ATP = 1-hexadecanoyl-2-(5Z,8Z,11Z,14Z-eicosatetraenoyl)-sn-glycero-3-phosphate + ADP + H(+) [RHEA:40335]
  1,2-di-(5Z,8Z,11Z,14Z)-eicosatetraenoyl-sn-glycerol + ATP = 1,2-di-(5Z,8Z,11Z,14Z)-eicosatetraenoyl-sn-glycero-3-phosphate + ADP + H(+) [RHEA:40351]
  1-eicosanoyl-2-(5Z,8Z,11Z,14Z)-eicosatetraenoyl-sn-glycerol + ATP = 1-eicosanoyl-2-(5Z,8Z,11Z,14Z)-eicosatetraenoyl-sn-glycero-3-phosphate + ADP + H(+) [RHEA:40331]
  1-octadecanoyl-2-(4Z,7Z,10Z,13Z,16Z,19Z-docosahexaenoyl)-sn-glycerol + ATP = 1-octadecanoyl-2-(4Z,7Z,10Z,13Z,16Z,19Z-docosahexaenoyl)-sn-glycero-3-phosphate + ADP + H(+) [RHEA:40359]
  1-octadecanoyl-2-(9Z-octadecenoyl)-sn-glycerol + ATP = 1-octadecanoyl-2-(9Z-octadecenoyl)-sn-glycero-3-phosphate + ADP + H(+) [RHEA:43424]
  1,2-ditetradecanoyl-sn-glycerol + ATP = 1,2-ditetradecanoyl-sn-glycero-3-phosphate + ADP + H(+) [RHEA:43444]
  1-(9Z-octadecenoyl)-2-hexadecanoyl-sn-glycerol + ATP = 1-(9Z)-octadecenoyl-2-hexadecanoyl-sn-glycero-3-phosphate + ADP + H(+) [RHEA:43420]
Member: diacylglycerol kinase (ATP) (EC 2.7.1.107). Genes: LOC101870323 (A0A8C6IPY2)
  1,2-di-(9Z-octadecenoyl)-sn-glycerol + ATP = 1,2-di-(9Z-octadecenoyl)-sn-glycero-3-phosphate + ADP + H(+) [RHEA:40327]
  a 1,2-diacyl-sn-glycerol + ATP = a 1,2-diacyl-sn-glycero-3-phosphate + ADP + H(+) [RHEA:10272]
  1-octadecanoyl-2-(9Z,12Z)-octadecadienoyl-sn-glycerol + ATP = 1-octadecanoyl-2-(9Z,12Z-octadecadienoyl)-sn-glycero-3-phosphate + ADP + H(+) [RHEA:40339]
  1,2-di-(5Z,8Z,11Z,14Z)-eicosatetraenoyl-sn-glycerol + ATP = 1,2-di-(5Z,8Z,11Z,14Z)-eicosatetraenoyl-sn-glycero-3-phosphate + ADP + H(+) [RHEA:40351]
  1-hexadecanoyl-2-(5Z,8Z,11Z,14Z-eicosatetraenoyl)-sn-glycerol + ATP = 1-hexadecanoyl-2-(5Z,8Z,11Z,14Z-eicosatetraenoyl)-sn-glycero-3-phosphate + ADP + H(+) [RHEA:40335]
  1-eicosanoyl-2-(5Z,8Z,11Z,14Z)-eicosatetraenoyl-sn-glycerol + ATP = 1-eicosanoyl-2-(5Z,8Z,11Z,14Z)-eicosatetraenoyl-sn-glycero-3-phosphate + ADP + H(+) [RHEA:40331]
  1,2-di-(9Z,12Z-octadecadienoyl)-sn-glycerol + ATP = 1,2-di-(9Z,12Z-octadecadienoyl)-sn-glycero-3-phosphate + ADP + H(+) [RHEA:40355]
